Acetyl-CoA biosynthesis in Antrihabitans stalactiti

Class: Metabolic intermediate biosynthesis. Proteins placed by automatic annotation (unreviewed entries).

Sub-pathway: acetyl-CoA from acetate
Step 1 of 2: acetate kinase (EC 2.7.2.1). Genes: ackA (FGL95_24065, A0A848KJ03)
  acetate + ATP = acetyl phosphate + ADP [RHEA:11352]
Step 2 of 2: phosphate acetyltransferase (EC 2.3.1.8). Genes: FGL95_24070 (A0A848KN90)
  acetyl-CoA + phosphate = acetyl phosphate + CoA [RHEA:19521]
